Organism: Klebsiella terrigena. Proteins placed by automatic annotation (unreviewed entries).

Sub-pathway: xanthine from guanine
Step 1 of 1: guanine deaminase (EC 3.5.4.3). Genes: guaD (NCTC9997_04183, A0A6D1S8C7)
  guanine + H2O + H(+) = xanthine + NH4(+) [RHEA:14665]

Pathway: guanine degradation (purine metabolism) in Klebsiella terrigena.
